UMP biosynthesis via salvage pathway in Iodobacter fluviatilis

Class: Pyrimidine metabolism. Proteins placed by automatic annotation (unreviewed entries).

Sub-pathway: uracil from uridine (phosphorylase route)
Step 1 of 1: uridine phosphorylase (EC 2.4.2.3); pyrimidine-nucleoside phosphorylase (EC 2.4.2.2). Genes: C1H71_08035 (A0A7G3G8H6)
  uridine + phosphate = alpha-D-ribose 1-phosphate + uracil [RHEA:24388]

Sub-pathway: UMP from uracil
Step 1 of 1: uracil phosphoribosyltransferase (EC 2.4.2.9). Genes: upp (C1H71_01100, A0A7G3GDM3)
  UMP + diphosphate = 5-phospho-alpha-D-ribose 1-diphosphate + uracil [RHEA:13017]
